Organism: Aegicerativicinus sediminis SM2-F, genome GCF_015476115.1 (Bacteroidota); 9 of 11 orthologous groups of one pathway present.

- Gdh, Glucose 1-dehydrogenase (COG1063; EC 1.1.1.47): ISU00_RS04785 (WP_228852904.1, 337 aa)
  (1) D-glucose + NADP(+) = D-glucono-1,5-lactone + NADPH + H(+). (2) D-glucose + NAD(+) = D-glucono-1,5-lactone + NADH + H(+)
- Gld, Glucose 1-dehydrogenase (COG2303; EC 1.1.5.9): ISU00_RS02720 (WP_228852504.1, 571 aa), ISU00_RS05640 (WP_228853073.1, 572 aa), ISU00_RS09305 (WP_228850383.1, 561 aa), ISU00_RS16605 (WP_228851796.1, 510 aa)
  a quinone + D-glucose = D-glucono-1,5-lactone + a quinol
- Gnl, Gluconolactonase (COG3386; EC 3.1.1.17): ISU00_RS12735 (WP_228851049.1, 319 aa), ISU00_RS16520 (WP_228851779.1, 347 aa)
  D-glucono-1,5-lactone + H2O = D-gluconate + H(+)
- GntK, Gluconate kinase (COG3265; EC 2.7.1.12): ISU00_RS12730 (WP_228851048.1, 167 aa)
  D-gluconate + ATP = 6-phospho-D-gluconate + ADP + H(+)
- GntF, Gluconate kinase (COG1070; EC 2.7.1.12): ISU00_RS00850 (WP_317174329.1, 510 aa), ISU00_RS05045 (WP_228852956.1, 456 aa)
  D-gluconate + ATP = 6-phospho-D-gluconate + ADP + H(+)
- Gad, Gluconate dehydratase (COG4948; EC 4.2.1.39): ISU00_RS04620 (WP_228852872.1, 339 aa), ISU00_RS16830 (WP_228851840.1, 343 aa)
  D-gluconate = 2-dehydro-3-deoxy-D-gluconate + H2O
- CutA, Glyceraldehyde dehydrogenase large chain (COG1529; EC 1.2.99.8): ISU00_RS06945 (WP_228853328.1, 776 aa)
  D-glyceraldehyde + A + H2O = (R)-glycerate + AH2 + H(+)
- CutC, Glyceraldehyde dehydrogenase small chain (COG2080; EC 1.2.99.8): ISU00_RS06940 (WP_228853327.1, 151 aa)
  D-glyceraldehyde + A + H2O = (R)-glycerate + AH2 + H(+)
- GckA, Glycerate 2-kinase (COG2379; EC 2.7.1.165): ISU00_RS07025 (WP_228853343.1, 441 aa)
  (R)-glycerate + ATP = (2R)-2-phosphoglycerate + ADP + H(+)
Not found in this genome: CutB (COG1319), GarK (COG1929)

Pathway or system: Non-phosphorylated Entner-Doudoroff pathway.
